Organism: Corynebacterium jeikeium K411. Proteins placed by automatic annotation (unreviewed entries).

Member: coproporphyrinogen III oxidase (coproporphyrin-forming) (EC 1.3.3.15). Genes: hemG (jk1074, Q4JVB9)
  coproporphyrinogen III + 3 O2 = coproporphyrin III + 3 H2O2 [RHEA:43436]
Member: coproporphyrin ferrochelatase (EC 4.99.1.9). Genes: hemH (jk1996, Q4JSM9)
  Fe-coproporphyrin III + 2 H(+) = coproporphyrin III + Fe(2+) [RHEA:49572]

Pathway: protoheme biosynthesis (porphyrin-containing compound metabolism) in Corynebacterium jeikeium K411.
